# Pantothenate and CoA biosynthesis - Legionella cardiaca
KEGG pathway lcad00770
Organism: Legionella cardiaca (Prokaryotes > Bacteria > other Gammaproteobacteria > Legionella)
Genes are placed on KEGG's reference pathway by orthology. The organism may not use every step.
Only part of this genome's gene assignments is listed here.
Class: Metabolism > Metabolism of cofactors and vitamins

Pantothenate biosynthesis, valine/L-aspartate => pantothenate (module M00119, complete in this genome):
1) L-Valine <=> 3-Methyl-2-oxobutanoic acid. L-Valine + 2-Oxoglutarate <=> 3-Methyl-2-oxobutanoic acid + L-Glutamate (R01214, EC 2.6.1.42). Catalysed by branched-chain amino acid aminotransferase: PXX05_05840.
2) 3-Methyl-2-oxobutanoic acid => 2-Dehydropantoate. 5,10-Methylenetetrahydrofolate + 3-Methyl-2-oxobutanoic acid + H2O <=> Tetrahydrofolate + 2-Dehydropantoate (R01226, EC 2.1.2.11). Catalysed by 3-methyl-2-oxobutanoate hydroxymethyltransferase: panB (PXX05_14985).
3) 2-Dehydropantoate <=> (R)-Pantoate. (R)-Pantoate + NADP+ <=> 2-Dehydropantoate + NADPH + H+ (R02472, EC 1.1.1.169). Catalysed by 2-dehydropantoate 2-reductase: PXX05_11835.
4) New starting compound: L-Aspartate => beta-Alanine. L-Aspartate <=> beta-Alanine + CO2 (R00489, EC 4.1.1.11). Catalysed by aspartate 1-decarboxylase: PXX05_11855.
5) (R)-Pantoate + beta-Alanine => Pantothenate. ATP + (R)-Pantoate + beta-Alanine <=> AMP + Diphosphate + Pantothenate (R02473, EC 6.3.2.1). Catalysed by pantoate--beta-alanine ligase: panC (PXX05_14980).

Coenzyme A biosynthesis, pantothenate => CoA (module M00120, complete in this genome):
1) Pantothenate => D-4'-Phosphopantothenate. ATP + Pantothenate <=> ADP + D-4'-Phosphopantothenate (R03018, EC 2.7.1.33). Catalysed by type III pantothenate kinase: PXX05_03260.
2) D-4'-Phosphopantothenate => (R)-4'-Phosphopantothenoyl-L-cysteine. CTP + D-4'-Phosphopantothenate + L-Cysteine <=> CMP + Diphosphate + (R)-4'-Phosphopantothenoyl-L-cysteine (R04231, EC 6.3.2.5). Catalysed by phosphopantothenoylcysteine decarboxylase / phosphopantothenate---cysteine ligase: coaBC (PXX05_00785).
3) (R)-4'-Phosphopantothenoyl-L-cysteine => Pantetheine 4'-phosphate. (R)-4'-Phosphopantothenoyl-L-cysteine <=> Pantetheine 4'-phosphate + CO2 (R03269, EC 4.1.1.36). Catalysed by phosphopantothenoylcysteine decarboxylase / phosphopantothenate---cysteine ligase: coaBC.
4) Pantetheine 4'-phosphate <=> Dephospho-CoA. ATP + Pantetheine 4'-phosphate <=> Diphosphate + Dephospho-CoA (R03035, EC 2.7.7.3). Catalysed by pantetheine-phosphate adenylyltransferase: coaD (PXX05_00070).
5) Dephospho-CoA => CoA. ATP + Dephospho-CoA <=> ADP + CoA (R00130, EC 2.7.1.24). Catalysed by dephospho-CoA kinase: coaE (PXX05_05825).

Further reactions:
  Pyruvate => (S)-2-Acetolactate. (S)-2-Acetolactate + CO2 <=> 2 Pyruvate (R00226, EC 2.2.1.6). Catalysed by acetolactate synthase I/II/III large subunit: PXX05_11530.
  Pantetheine => Pantetheine 4'-phosphate. ATP + Pantetheine <=> ADP + Pantetheine 4'-phosphate (R02971, EC 2.7.1.33). Catalysed by type III pantothenate kinase: PXX05_03260.
  N-((R)-Pantothenoyl)-L-cysteine => (R)-4'-Phosphopantothenoyl-L-cysteine. ATP + N-((R)-Pantothenoyl)-L-cysteine <=> ADP + (R)-4'-Phosphopantothenoyl-L-cysteine (R04391, EC 2.7.1.33). Catalysed by type III pantothenate kinase: PXX05_03260.

Modules complete in this genome:
  Pantothenate biosynthesis, valine/L-aspartate => pantothenate (M00119)
  Coenzyme A biosynthesis, pantothenate => CoA (M00120)
